phosphatidylethanolamine biosynthesis II

Organism: Zea mays
Source: MaizeCyc Gramene table (computationally predicted pathway/genome database)

Identifier: PWY4FS-6
Synonyms: Kennedy pathway
Pathway class: Phosphatidylethanolamine Biosynthesis
Evidence in the reference record: computational

Summary (from the reference record of this pathway):
Phospholipids are the major structural components of biological membranes in plants, animals, and yeasts. In plants, phospholipids predominate extra-chloroplast membranes including the plasma membrane, mitochondria membrane, endoplasmic reticulum, and microsomal membrane, with phosphatidylcholine and phosphatidylethanolamine being the major constituents. Phospholipids are mostly synthesized in the endoplasmic reticulum membrane. Once synthesized, they are transported to other phospholipid containing membranes. There are at least three different pathways contribute to phosphatidylethanolamine biosynthesis, the decarboxylation pathway (phosphatidylethanolamine biosynthesis I), the phosphoethanolamine transfer pathway (depicted here), and the base (head group) exchange reaction (a phosphatidylethanolamine + L-serine <=> a phosphatidylserine + ethanolamine). The phosphoethanolamine transfer pathway (this one) is believed to be the major pathway in phosphatidylserine biosynthesis.

Reactions in order:
1. H+ + L-serine => ethanolamine + CO2 (EC 4.1.1; RXN-5641)
   no enzyme is linked to this step in the database
2. ethanolamine + ATP => H+ + O-phosphoethanolamine + ADP (EC 2.7.1.82; ETHANOLAMINE-KINASE-RXN)
   enzyme: Ethanolamine kinase, encoded by GBWI-76415, GBWI-63900, GBWI-54684, GBWI-59264, GBWI-80431, GBWI-50202, GBWI-72819
3. H+ + O-phosphoethanolamine + CTP => CDP-ethanolamine + diphosphate (EC 2.7.7.14; 2.7.7.14-RXN)
   enzyme: Ethanolamine-phosphate cytidylyltransferase, encoded by GBWI-79874, GBWI-71722
4. a 1,2-diacyl-sn-glycerol + CDP-ethanolamine => a phosphatidylethanolamine + CMP + H+ (EC 2.7.8.1; ETHANOLAMINEPHOSPHOTRANSFERASE-RXN)
   enzyme: Diacylglycerol cholinephosphotransferase, encoded by GBWI-66042
   enzyme: Ethanolaminephosphotransferase, encoded by GBWI-62504

Genes (11): GBWI-76415, GBWI-63900, GBWI-54684, GBWI-59264, GBWI-80431, GBWI-50202, GBWI-72819, GBWI-79874, GBWI-71722, GBWI-66042, GBWI-62504
